Organism: Coffea canephora
Source: MapMan bin assignment (PLAZA 5.0)

Ribitol kinase (1):
Cc06_g13490

Hydrolase (1):
Cc09_g03430

Synthetase (1):
Cc00_g09970

Pyrophosphatase (1):
Cc06_g15920

Monofunctional GTP cyclohydrolase II (1):
Cc01_g12240

Bifunctional GTP cyclohydrolase II (RibA) and DHBP synthase (2):
Cc07_g14550, Cc02_g21160

Pyrimidine deaminase (1):
Cc02_g37880

Pyrimidine reductase (1):
Cc09_g03720

Pyrimidine phosphatase (1):
Cc08_g14700

Lumazine synthase (10):
Cc00_g16880, Cc00_g25460, Cc00_g34060, Cc05_g00900, Cc00_g08810, Cc00_g15810, Cc00_g12430, Cc00_g15820, Cc05_g03580, Cc00_g23590

Riboflavin synthase (1):
Cc05_g07130

Riboflavin kinase (1):
Cc02_g12460

MapMan bin: Coenzyme metabolism > FMN/FAD biosynthesis
Identifier: 7.10
Parent bin: Coenzyme metabolism
Child terms with annotated genes: Coenzyme metabolism > FMN/FAD biosynthesis > ribitol kinase (1); Coenzyme metabolism > FMN/FAD biosynthesis > FMN hydrolase (1); Coenzyme metabolism > FMN/FAD biosynthesis > FAD synthetase (RibF) (1); Coenzyme metabolism > FMN/FAD biosynthesis > FAD pyrophosphatase (1); Coenzyme metabolism > FMN/FAD biosynthesis > monofunctional GTP cyclohydrolase II (RibA) (1); Coenzyme metabolism > FMN/FAD biosynthesis > bifunctional GTP cyclohydrolase II (RibA) and DHBP synthase (RibB) (2); Coenzyme metabolism > FMN/FAD biosynthesis > pyrimidine deaminase (PyrD) (1); Coenzyme metabolism > FMN/FAD biosynthesis > pyrimidine reductase (PyrR) (1); Coenzyme metabolism > FMN/FAD biosynthesis > pyrimidine phosphatase (PyrP) (1); Coenzyme metabolism > FMN/FAD biosynthesis > lumazine synthase (RibE) (10); Coenzyme metabolism > FMN/FAD biosynthesis > riboflavin synthase (RibC) (1); Coenzyme metabolism > FMN/FAD biosynthesis > riboflavin kinase (1)
